Heme A biosynthesis in Ancylobacter tetraedralis

Class: Porphyrin-containing compound metabolism. Proteins placed by automatic annotation (unreviewed entries).

Sub-pathway: heme A from heme O
Step 1 of 1: heme a synthase (EC 1.17.99.9). Genes: ctaA (FHS55_003617, A0A839ZEE7)
  Fe(II)-heme o + 2 A + H2O = Fe(II)-heme a + 2 AH2 [RHEA:63388]
